A KEGG organism pathway
Organism: Thermotoga maritima MSB8 (Prokaryotes > Bacteria > Thermotogota > Thermotoga)
Projected from a reference pathway through KEGG orthologs, so not all of it need apply to this organism.

Genes
* Tmari_0862: Protein-export membrane protein SecD [K03072]
* Tmari_0863: Protein-export membrane protein SecF [K03074]
* Tmari_0449: Preprotein translocase subunit SecE [K03073]
* Tmari_0476: Preprotein translocase subunit SecG [K03075]
* Tmari_1488: Preprotein translocase secY subunit [K03076]
* Tmari_0861: Preprotein translocase subunit YajC [K03210]
* Tmari_1467: Inner membrane protein translocase component YidC, long form [K03217]
* Tmari_1586: Protein export cytoplasm protein SecA ATPase RNA helicase [K03070; EC 7.4.2.8]
* Tmari_0568: Signal recognition particle receptor protein FtsY (alpha subunit) [K03110]
* Tmari_1573: Signal recognition particle, subunit Ffh SRP54 [K03106; EC 3.6.5.4]

Name of this pathway: Bacterial secretion system - Thermotoga maritima MSB8
KEGG pathway tmm03070
Class: Environmental Information Processing > Membrane transport
